LOC103832202 targets
Brassica rapa, PlantRegMap

Genes with the motif in their promoter (1348):
LOC103838804, LOC103864716, LOC103832548, LOC103828537, LOC103844491, LOC103828800, LOC103837179, LOC103850856, LOC103832689, LOC103840412, LOC103846396, LOC103861816, LOC103873522, LOC103855671, LOC103845908, LOC103871535, LOC103842858, LOC103836710, LOC103852580, LOC103854533, LOC103860706, LOC103851060, LOC103861864, LOC103851594, LOC103845437,
LOC103862463, LOC103854506, LOC103849323, LOC103847793, LOC103831592, LOC103858556, LOC103838577, LOC103849227, LOC103843427, LOC103845056, LOC103875274, LOC103863951, LOC103869665, LOC103836011, LOC103871088, LOC103866972, LOC103857844, LOC103853592, TRNAV-AAC, LOC103832907, LOC103846455, LOC103837695, LOC103846237, LOC103842683, LOC103873529,
LOC103867056, LOC103863051, LOC103867781, LOC103852219, LOC103843109, LOC103841686, LOC103869630, LOC103845137, LOC103844008, LOC103855672, LOC103853205, LOC103865897, LOC103859386, LOC103829512, LOC103834002, LOC103841169, LOC103870668, LOC103842122, LOC103855915, LOC103853830, LOC103868929, LOC103866048, LOC103830819, LOC103840833, LOC103853587,
TRNAD-GUC, LOC103865203, TRNAG-GCC, LOC103847723, LOC103851944, LOC103869948, LOC103841175, LOC103867318, LOC103837118, LOC103845593, LOC103856091, LOC103862171, LOC103840718, LOC103835300, LOC103842502, LOC103830574, LOC103850512, LOC103842665, LOC103859631, LOC103832279, LOC103829165, LOC103875352, LOC103861051, LOC103853247, LOC103862328,
LOC103835785, LOC103837881, LOC103867285, LOC103836668, LOC103840584, LOC103874879, LOC103871548, TRNAR-CCU, LOC103847275, LOC103832182, LOC103836978, LOC103863552, LOC103831711, LOC103846697, LOC103874351, LOC103873122, LOC103858473, LOC103868025, LOC103859105, LOC103846458, LOC103848941, LOC103869049, LOC103842380, LOC103860382, LOC103855634,
LOC103830254, LOC103842601, LOC103866202, LOC103858884, LOC103832639, LOC103868194, LOC103828615, LOC103872636, LOC103859045, LOC103847070, LOC103862043, LOC103846976, LOC103852547, LOC103851642, LOC103866253, LOC103869096, LOC103840181, LOC103867789, LOC103855649, LOC103834711, LOC103840256, LOC103840406, LOC103851349, LOC103845100, LOC103871610,
LOC103831007, LOC103859880, LOC103846988, LOC103863580, LOC103841739, LOC103845518, LOC103867187, LOC103862966, LOC103863732, LOC103858681, LOC103858760, LOC103865464, LOC103841861, LOC103830172, LOC103858636, LOC103846847, LOC103844849, LOC103839461, LOC103834513, LOC103875224, LOC103831311, LOC103834418, LOC103861923, LOC103860396, LOC103853234,
LOC103846460, LOC103835281, LOC103851535, LOC103865585, LOC103866307, LOC103859325, LOC103836089, LOC103856681, LOC103843594, LOC103833256, LOC103856740, LOC103867300, TRNAS-CGA, LOC103837159, LOC103847272, LOC103827520, LOC103861868, LOC103874985, TRNAR-UCU, LOC103835669, LOC103873613, LOC103870358, LOC103870716, LOC103865953, LOC103855888,
LOC103847470, LOC103845780, LOC103836401, LOC103871288, LOC103861355, LOC103863885, LOC103829409, LOC103835624, LOC103853551, LOC103833160, LOC103846770, LOC103852513, LOC103865575, LOC103858808, LOC103833572, LOC103832884, LOC103841145, LOC103840411, LOC103861098, LOC103838518, LOC103843406, LOC103847382, LOC103870987, LOC103871832, LOC103837416,
LOC103827953, LOC103843563, LOC103852155, LOC103858617, LOC103870910, LOC103828951, LOC103862979, LOC103867779, LOC103249170, LOC103856089, LOC103837923, LOC103834588, LOC103863089, LOC103832115, LOC103850484, LOC103870853, LOC103869720, LOC103844959, LOC103845788, LOC103851370, LOC103841014, LOC103874121, LOC103834281, LOC103869849, LOC103829741,
LOC103830697, LOC103850006, LOC103830033, LOC103830223, LOC103856646, LOC103844942, LOC103857486, LOC103852776, LOC103837466, LOC103854926, LOC103874953, LOC103872587, LOC103848219, LOC103843985, LOC103855813, LOC103832158, LOC103837679, LOC103844778, LOC103873745, LOC103859901, LOC103831003, LOC103833370, LOC103834894, LOC103870817, LOC103856554,
LOC103857570, LOC103859615, LOC103867087, LOC103870547, LOC103851987, LOC103871513, LOC103828836, LOC103842118, LOC103844154, LOC103869710, LOC103863491, LOC103841077, LOC103874335, LOC103249159, LOC103841148, LOC103866930, LOC103842079, LOC103867240, LOC103863091, LOC103847191, LOC103859653, LOC103862983, LOC103871125, TRNAL-CAA, LOC103874728,
LOC103830317, LOC103836675, LOC103855180, LOC103856471, LOC103855607, LOC103840546, LOC103857018, LOC103849674, LOC103846630, LOC103862377, LOC103869026, LOC103860939, LOC103863228, LOC103842797, LOC103827664, LOC103866506, LOC103860780, LOC103841656, LOC103849160, LOC103843048, LOC103831229, LOC103834635, LOC103856744, LOC103869826, LOC103857467,
LOC103831450, LOC103865096, LOC103874759, LOC103849213, LOC103835302, LOC103852622, LOC103869326, LOC103852450, LOC103862513, LOC103837299, LOC103857165, LOC103866438, LOC103834869, LOC103865572, LOC103848179, LOC103842862, LOC103866360, LOC103837820, LOC103856956, LOC103848161, LOC103847274, LOC103862695, LOC103862508, LOC103832427, LOC103844983,
LOC103841592, LOC103866673, LOC103845031, LOC103831710, LOC103841392, LOC103848673, LOC103860854, LOC103842383, TRNAH-GUG, LOC103860615, LOC103829758, LOC103842372, LOC103831829, LOC103853087, LOC103863384, LOC103838138, LOC103842151, LOC103871224, LOC103841369, LOC103872516, LOC103870485, LOC103851016, LOC103827932, LOC103829916, LOC103844152,
LOC103857934, LOC103846823, LOC103842731, LOC103860184, LOC103851310, LOC103853112, LOC103836618, LOC103829593, LOC103837046, LOC103872767, LOC103835868, LOC103858948, LOC103864272, LOC103839851, LOC103845336, LOC103861076, LOC103872111, LOC103849859, LOC103836442, LOC103847244, LOC103854026, LOC103860732, LOC103839362, LOC103834112, LOC103863928,
LOC103847072, LOC103871544, LOC103858961, TRNAF-GAA, LOC103829396, LOC103862822, LOC103851343, LOC103860247, LOC103840385, LOC103875074, LOC103833785, LOC103872747, LOC103828594, LOC103841918, LOC103846109, LOC103847181, LOC103832506, LOC103840927, LOC103865356, LOC103835626, LOC103831068, LOC103854532, LOC103853629, LOC103838413, TRNAA-AGC,
LOC103852103, LOC103848571, LOC103840938, LOC103829982, LOC103838541, LOC103841706, LOC103874907, LOC103847073, LOC103850073, LOC103858491, LOC103860076, LOC103847836, LOC103849251, LOC103829958, LOC103874914, LOC103870353, LOC103858904, LOC103847506, LOC103835595, LOC103842932, LOC103853821, LOC103870675, LOC103851881, LOC103838948, LOC103842925,
LOC103843455, LOC103857276, LOC103837570, LOC103862245, LOC103872447, LOC103873837, LOC103865701, LOC103831447, LOC103872063, LOC103839640, LOC103847222, LOC103857200, LOC103862927, LOC103842651, LOC103845058, LOC103857757, LOC103828057, LOC103834920, LOC103845936, LOC103849889, LOC103849516, LOC103874973, LOC103830437, LOC103862061, LOC103875329,
LOC103841988, LOC103857510, LOC103855123, LOC103847009, LOC103844327, LOC103832337, LOC103858675, LOC103867857, LOC103829720, LOC103855889, LOC103851701, LOC103855364, LOC103874796, LOC103828767, LOC103834299, LOC103832565, LOC103874528, LOC103847634, LOC103872924, LOC103858029, LOC103856333, LOC103871688, LOC103855900, LOC103861272, LOC103837273,
LOC103840854, LOC103827665, LOC103844199, LOC103863897, LOC103844293, LOC103869980, LOC103839488, LOC103869109, TRNAP-UGG, LOC103849863, LOC103859554, LOC103841296, LOC103854135, LOC103827906, LOC103838427, LOC103865512, LOC103828860, LOC103838211, LOC103849252, LOC103855394, LOC103833846, LOC103838139, LOC103827645, LOC103874185, LOC103849298,
LOC103865324, LOC103842259, LOC103862768, LOC103858160, LOC103829529, LOC103846832, LOC103859923, LOC103827555, LOC103841782, LOC103843939, LOC103848180, LOC103839265, LOC103836170, LOC103829161, LOC103856895, LOC103863372, LOC103861927, LOC103855154, LOC103868570, LOC103846943, LOC103841916, LOC103842669, LOC103869872, LOC103844943, LOC103845545,
LOC103843710, LOC103860435, LOC103849439, LOC103854341, LOC103845188, LOC103867904, LOC103870257, LOC103832359, LOC103856894, LOC103835784, LOC103856605, LOC103857365, LOC103875233, LOC103871674, LOC103868027, LOC103861200, LOC103848557, LOC103872559, LOC103843919, LOC103855862, LOC103840428, LOC103873164, LOC103855124, LOC103842113, LOC103830885,
LOC103836470, LOC103846586, LOC103852120, LOC103841368, LOC103841152, LOC103846327, LOC103856230, LOC103831042, LOC103845374, LOC103854627, LOC103857883, LOC103867980, LOC103827840, LOC103859581, LOC103864550, LOC103831975, LOC103871090, LOC103873277, LOC103836575, LOC103832503, LOC103835503, LOC103872001, LOC103837605, LOC103856918, LOC103871522,
LOC103856971, LOC103849267, LOC103868452, LOC103854963, LOC103832564, LOC103846070, LOC103837835, LOC103872508, LOC103870583, LOC103873150, LOC103838113, LOC103862344, LOC103863780, LOC103874273, LOC103839497, LOC103854771, LOC103848725, LOC103831717, LOC103834465, LOC103830440, LOC103861541, LOC103829536, LOC103840388, LOC103830340, LOC103837684,
LOC103864692, LOC103846527, LOC103839760, LOC103866448, LOC103829050, LOC103864328, LOC103851092, LOC103868693, LOC103868967, LOC103855298, LOC103852519, LOC103859216, LOC103859435, LOC103873208, LOC103837119, LOC103835722, LOC103843493, LOC103847243, LOC103846614, LOC103855504, LOC103862266, LOC103864602, LOC103841640, LOC103860864, LOC103865215,
LOC103845024, LOC103861341, LOC103832410, LOC103863453, LOC103855232, LOC103839707, LOC103840349, LOC103836812, LOC103830954, LOC103828263, LOC103830845, LOC103856099, LOC103844493, LOC103843424, LOC103847037, LOC103846601, LOC103837213, LOC103849745, LOC103862790, LOC103835962, LOC103830379, LOC103857901, TRNAK-UUU, LOC103849526, LOC103853143,
LOC103870103, LOC103848658, LOC103851633, LOC103845104, LOC103836421, LOC103841265, LOC103845183, LOC103836796, LOC103861600, LOC103865987, LOC103866047, LOC103856861, LOC103843110, LOC103852515, LOC103868948, LOC103837798, LOC103854806, LOC103828902, LOC103837008, LOC103868499, LOC103855776, LOC103860729, LOC103834290, LOC103853072, LOC103872710,
LOC103827860, LOC103859090, LOC103865892, LOC103844108, LOC103861846, LOC103852953, LOC103845438, LOC103855179, LOC103871511, LOC103870332, LOC103869422, LOC103847219, TRNAR-ACG, LOC103848607, LOC103861070, LOC103865214, LOC103831977, LOC103830843, LOC103832405, LOC103854202, LOC103875413, LOC103845797, LOC103868242, LOC103864985, LOC103859773,
LOC103852376, LOC103865264, LOC103844562, LOC103867158, LOC103837659, LOC103840650, LOC103855745, LOC103872979, LOC103842737, LOC103856028, LOC103863020, LOC103841948, LOC103829037, LOC103842533, LOC103874412, LOC103835242, LOC103835069, LOC103828809, LOC103861055, LOC103831309, LOC103832973, LOC103866926, LOC103850128, LOC103835301, LOC103854130,
LOC103861082, LOC103856964, LOC103832589, LOC103838346, LOC103873104, LOC103848641, LOC103835834, LOC103835378, LOC103858020, LOC103857740, LOC103835407, LOC103836214, LOC103846561, LOC103855988, LOC103841559, LOC103850155, LOC103864232, LOC103830904, LOC103868945, LOC103858247, LOC103851226, LOC103834621, LOC103836195, LOC103831059, LOC103858709,
LOC103845603, LOC103870976, LOC103850463, LOC103837005, LOC103836837, LOC103848630, LOC103832580, LOC103873511, LOC103851145, LOC103863746, LOC103852973, LOC103858598, LOC103871109, LOC103839993, LOC103838461, LOC103829781, LOC103849815, LOC103828844, LOC103827963, LOC103841642, LOC103852398, LOC103829105, LOC103846294, LOC103840877, LOC103845935,
LOC103850602, LOC103832479, LOC103837145, LOC103835224, LOC103866411, LOC103844623, LOC103844017, LOC103827982, LOC103871143, LOC103837598, LOC103845461, LOC103844777, LOC103860313, LOC103855748, LOC103831627, LOC103860885, LOC103870481, LOC103829454, LOC103874584, LOC103837187, LOC103870263, LOC103834734, LOC103866284, LOC103868210, LOC103857423,
LOC103857020, LOC103834738, LOC103866679, LOC103867733, LOC103837664, LOC103862496, LOC103845745, LOC103834051, LOC103832367, LOC103851900, LOC103847368, LOC103832499, LOC103857074, LOC103858410, LOC103840856, LOC103833777, LOC103840207, LOC103869411, LOC103845383, LOC103851378, LOC103846914, LOC103843514, LOC103828105, LOC103845922, LOC103836471,
LOC103844234, LOC103858021, LOC103855638, LOC103864480, LOC103861536, LOC103841052, LOC103865774, LOC103838016, LOC103874116, LOC103869087, LOC103838325, LOC103873674, LOC103830179, LOC103836982, LOC103869460, LOC103841262, LOC103848850, LOC103867859, LOC103867981, LOC103849427, LOC103869372, LOC103872751, LOC103841130, LOC103829335, LOC103835303,
LOC103844529, LOC103855351, LOC103831565, LOC103831632, LOC103874409, LOC103832001, LOC103830611, LOC103835827, LOC103840773, LOC103827964, LOC103870827, LOC103861837, LOC103868878, LOC103829583, LOC103831378, LOC103836439, LOC103855458, LOC103829324, LOC103828441, TRNAL-UAG, LOC103833946, LOC103862166, LOC103863023, LOC103837952, LOC103837608,
LOC103837891, LOC103834766, LOC103844796, LOC103843940, LOC103857518, LOC103866667, LOC103828522, LOC103844500, LOC103846906, LOC103859187, LOC103835961, LOC103845402, LOC103830140, LOC103858881, LOC103855647, LOC103837198, LOC103857756, LOC103846844, LOC103838473, LOC103848642, LOC103869863, LOC103858874, LOC103860681, LOC103872511, LOC103856389,
LOC103852971, LOC103866931, LOC103843763, LOC103847965, TRNAE-CUC, LOC103828582, LOC103851490, LOC103840481, LOC103867540, LOC103870633, LOC103839762, LOC103830362, LOC103831943, LOC103869572, LOC103871675, LOC103875401, LOC103832744, LOC103870506, LOC103860555, LOC103869461, LOC103834053, LOC103843009, LOC103832997, LOC103845011, LOC103833578,
LOC103838951, LOC103870908, LOC103872778, LOC103854512, LOC103832043, LOC103873921, LOC103829360, LOC103843262, LOC103859373, LOC103862086, LOC103850994, LOC103836740, LOC103842923, LOC103834753, LOC103858277, LOC103868873, LOC103841596, LOC103851139, LOC103839909, LOC103832795, LOC103865118, LOC103838971, LOC103829229, LOC103845312, LOC103830987,
LOC103868798, LOC103846796, LOC103837517, LOC103830193, LOC103872282, LOC103830749, LOC103839210, LOC103875201, LOC103841127, LOC103838149, LOC103864974, LOC103864844, LOC103866149, LOC103845474, LOC103873256, LOC103832805, LOC103851742, LOC103836748, LOC103864248, LOC103863349, LOC103867010, LOC103843439, LOC103858746, LOC103833507, LOC103857572,
LOC103838140, LOC103874909, LOC103832500, LOC103835866, LOC103833334, LOC103846425, LOC103857092, LOC103863870, LOC103850651, LOC103871935, LOC103860126, LOC103859846, LOC103837249, LOC103841690, LOC103855533, LOC103850496, LOC103842597, LOC103872909, LOC103842813, LOC103832327, LOC103860878, LOC103859196, LOC103873249, LOC103855860, LOC103835165,
LOC103874623, LOC103839512, LOC103856215, LOC103853211, LOC103869403, LOC103871228, LOC103863088, LOC103873048, TRNAL-AAG, LOC103872615, LOC103868016, LOC103872412, LOC103870925, LOC103865460, LOC103848616, LOC103843920, LOC103857813, LOC103859190, LOC103844093, LOC103859947, LOC103831784, LOC103852904, LOC103863119, LOC103860923, LOC103828727,
LOC103832077, LOC103848830, LOC103849469, LOC103857815, LOC103852995, LOC103870721, LOC103856725, LOC103870083, LOC103842540, LOC103832591, LOC103857913, LOC103868498, LOC103843611, LOC103874998, LOC103831244, LOC103857718, LOC103846177, LOC103864261, LOC103871578, LOC103840754, LOC103860013, LOC103840378, LOC103851885, LOC103874388, LOC103873264,
LOC103831677, LOC103874630, LOC103832432, LOC103852220, LOC103832516, LOC103853440, LOC103868913, LOC103869579, LOC103828079, LOC103864384, LOC103873580, LOC103863782, LOC103840967, LOC103830602, LOC103856349, LOC103852554, LOC103864672, LOC103865998, LOC103865137, LOC103870125, LOC103854295, LOC103866937, LOC103834253, LOC103869745, LOC103835533,
LOC103856123, LOC103844188, LOC103866772, LOC103851412, LOC103835339, LOC103837244, LOC103827654, LOC103832549, LOC103842584, LOC103835592, LOC103872561, LOC103832547, LOC103852191, LOC103866903, LOC103859461, LOC103851078, LOC103847505, LOC103865645, LOC103866431, LOC103871875, LOC103873274, LOC103868192, LOC103841413, LOC103868742, LOC103852041,
LOC103869578, LOC103868563, LOC103834014, LOC103861259, LOC103828109, LOC103850568, LOC103837347, LOC103871717, LOC103833795, TRNAY-GUA, LOC103845560, LOC103839484, LOC103856989, LOC103851377, LOC103847074, LOC103862778, LOC103829498, LOC103843387, LOC103857274, LOC103841973, LOC103845702, LOC103834524, LOC103866481, LOC103856390, LOC103874818,
LOC103855435, LOC103845632, LOC103858650, LOC103828206, LOC103872034, LOC103860309, LOC103846856, LOC103844721, LOC103828730, LOC103866025, LOC103865612, LOC103838625, LOC103841129, LOC103842881, LOC103871110, LOC103836797, LOC103873838, LOC103853681, LOC103832921, LOC103862917, LOC103865093, LOC103843552, LOC103844114, LOC103839532, LOC103870946,
LOC103858621, LOC103836152, LOC103860868, LOC103848747, LOC103870852, LOC103868664, LOC103845434, LOC103858549, LOC103858395, LOC103866380, LOC103854270, LOC103841241, LOC103841316, LOC103852850, LOC103831578, LOC103836824, LOC103848948, LOC103872493, LOC103861616, LOC103865317, LOC103844832, LOC103834603, LOC103839144, LOC103861652, LOC103850519,
LOC103835424, LOC103835646, LOC103830498, LOC103869054, LOC103869908, LOC103862672, LOC103868278, LOC103873595, LOC103839419, LOC103846809, LOC103847576, LOC103829545, LOC103864977, LOC103873009, LOC103841305, LOC103848074, LOC103832304, LOC103847464, MIR164A, LOC103863482, LOC103861043, LOC103847840, LOC103839543, LOC103828580, LOC103840679,
LOC103844026, LOC103873189, LOC103851300, LOC103852195, LOC103859775, LOC103847462, LOC103861359, LOC103832732, LOC103858559, LOC103859650, LOC103835326, LOC103867140, LOC103828621, LOC103872856, LOC103853717, LOC103837075, LOC103847106, LOC103845694, LOC103863141, LOC103839737, LOC103870973, LOC103852791, LOC103846602, LOC103860553, LOC103855455,
LOC103838245, LOC103858580, LOC103840871, LOC103830503, LOC103841428, LOC103871924, LOC103870939, LOC103870624, LOC103867846, LOC103855151, LOC103856498, LOC103829768, LOC103857350, TRNAV-CAC, LOC103851505, LOC103836914, LOC103867243, LOC103834111, LOC103855646, LOC103867431, LOC103869919, LOC103832382, LOC103866544, LOC103874824, LOC103844946,
LOC103863362, LOC103864494, LOC103869637, LOC103828532, LOC103830159, LOC103858905, LOC103852128, LOC103830769, LOC103871967, LOC103874631, LOC103836823, LOC103856384, LOC103850178, LOC103833886, LOC103850779, LOC103871441, LOC103872415, LOC103846591, LOC103869615, LOC103866619, LOC103874336, LOC103874331, LOC103863767, LOC103837600, LOC103850907,
LOC103870464, LOC103860937, LOC103873890, LOC103858055, LOC103836016, LOC103871365, LOC103834188, LOC103852564, LOC103859434, LOC103832179, LOC103833547, LOC103837613, LOC103862044, LOC103833642, LOC103861651, LOC103869421, LOC103866325, LOC103845594, LOC103855892, LOC103832270, LOC103844233, LOC103869861, LOC103832634, LOC103875160, LOC103841890,
LOC103828044, LOC103866844, LOC103851637, LOC103843576, LOC103840386, LOC103860643, LOC103843168, LOC103847299, LOC103853429, LOC103863914, LOC103838232, LOC103846948, LOC103838155, LOC103845293, LOC103829778, LOC103847407, LOC103837899, LOC103875267, LOC103840807, LOC103872455, LOC103829394, LOC103860491, LOC103872844
